Regulon: Traes_5BL_F5D379AFC targets (part 6 of 6)
Species: Triticum aestivum
Database: PlantRegMap

Genes with the motif in their promoter, continued:
Traes_2BL_94B94A42C, Traes_6AL_ECEBD0B92, Traes_2DS_8385DDCDC, TRAES3BF069600230CFD_g, Traes_3AS_FE3B3E73D, Traes_2AS_A0DB105481, Traes_1DS_6F00F008A, Traes_1AL_9C46DE741, Traes_4AL_1794294B0, Traes_4DL_F9F77F619, Traes_7BS_280163F24, Traes_6DS_38F105C68, Traes_1BL_352C2D68D, Traes_6AL_16008D7B1, Traes_6BL_5E333EE501, Traes_2DL_34C291045, TRAES3BF010400020CFD_g, Traes_4DL_A0F77BF5A, EPlTAEG00000004032, Traes_4BL_CD3D0F2B4, Traes_6AS_88F0CBEC0, Traes_1AL_11FF51731, Traes_2AL_5323E345C, Traes_4BL_CFD682460, Traes_5BL_555B1EDC31,
Traes_1BL_06A8FE844, Traes_2DL_032E190D9, Traes_7AL_E14A72218, Traes_1AS_4083328301, Traes_2DL_719D7670E, Traes_4DL_6EBD74330, Traes_2BL_956BC67FD1, Traes_2AL_C4622C807, Traes_2BL_FC2924B96, Traes_2BS_1ABE92B8A, Traes_5BS_92E784CCA, Traes_4DL_64710FAF6, Traes_6AS_A00425DAD, Traes_2AS_5F1AB3898, Traes_7AS_34E62B4D9, Traes_2AL_A82EF2C5C, Traes_1AL_A670FC1B3, Traes_4AL_A47C2A0A3, Traes_6AL_31CD627F7, TRAES3BF041300070CFD_g, Traes_7DS_57C5B8361, Traes_5BL_10BAF2535, Traes_5DS_A788AEF9D, Traes_5BS_A5DF610DD, Traes_2AL_DF5B4EC41,
Traes_1BS_CEB5DA163, Traes_4AL_A710BA481, Traes_4BS_05D2F0613, Traes_6BL_22DCB4C2A, Traes_5DL_ABA42F725, Traes_7DS_0F9499EB6, Traes_2AS_F55AA664F, Traes_4DL_3584DA4C7, Traes_2AL_DDC5BF7F8, Traes_3AL_2B49570F4, Traes_5BS_8D0EB1F46, Traes_7BL_43CA049F0, Traes_4DL_F361727D9, Traes_4DS_54CE7EA5E, Traes_1BS_A796D1236, Traes_7DL_B0FC8A744, Traes_1BL_C2A51AB80, Traes_2DL_EED10DA50, Traes_4BL_DA8EB84A0, Traes_2BL_23C161857, Traes_1AS_80C94091F, Traes_5AS_ACAD3CA33, Traes_1DS_69D46C8ED, Traes_3AS_D5CE7702B, Traes_1BS_351490964,
Traes_3DL_9BEB04F72, Traes_1AS_8EBE61184, Traes_4BL_2A47728EB, Traes_5DL_EE6797852, Traes_4AL_DC1743E5E, Traes_6AS_FE95E87E91, Traes_4DL_F61325463, Traes_5BL_DABAFCFC9, Traes_1DS_D6912A010, Traes_6AS_1EE66DC0D, Traes_7DS_BB6B8F092, Traes_3B_915FE8493, Traes_4DL_C424EC0B1, TRAES3BF029000040CFD_g, Traes_5DL_432CC0CB0, Traes_4DS_9ABB51FE4, Traes_2DS_094068BB0, Traes_1AL_1F3A0CD1F, Traes_6DL_B3C85001D, TRAES3BF064800190CFD_g, Traes_5DL_3047074E8, Traes_2BL_573FB3223, EPlTAEG00000007748, EPlTAEG00000002525, TRAES3BF026700010CFD_g,
Traes_4AL_FA94601FA, Traes_2DL_E91FB0C61, Traes_1BL_350FEEE18, Traes_4BS_00FD10033, Traes_2AL_9492CF79B, TRAES3BF043700170CFD_g, Traes_2DL_96CDD45B9, Traes_5BL_CDEBDA136, TRAES3BF016100010CFD_g, Traes_6DL_2AD1249D8, Traes_2AS_9D40BC062, Traes_3AL_C3F4BF5B9, Traes_5DS_74CC0DF6D, Traes_1BL_E69212CE6, Traes_4BS_04CFBA13E, EPlTAEG00000008351, TRAES3BF099900090CFD_g, Traes_1DL_FB125A9AA, Traes_2DL_8637B1269, Traes_5DL_753A1DCA0, TRAES3BF001600010CFD_g, Traes_4AL_8F06231E9, Traes_1BL_5BCCD53AE, Traes_5BL_A54F2104B, Traes_1DL_D1E82A0BF,
Traes_2AL_E25E6DC7F1, TRAES3BF173200010CFD_g, Traes_7DL_C4DC0B7AC, TRAES3BF079900060CFD_g, Traes_4DS_2EC04885C, TRAES3BF042800050CFD_g, TRAES3BF035200120CFD_g, Traes_1AS_6C47432E2, Traes_2BL_8E652062B, Traes_2BL_26EEE5400, Traes_7DS_BD1770FB1, TRAES3BF079900100CFD_g, Traes_2DS_8B6A73B45, Traes_1AL_E1AB079FF, Traes_6AL_4A7D521EB, Traes_4AL_5C4D8798C, Traes_1DL_3CE7F580A, Traes_5DS_68BC2269E, Traes_5DL_A294CD9A5, Traes_3AS_ABE1029B8, Traes_7DL_DA39C2B53, Traes_4AL_DE29C117A, Traes_2AL_993ED6D631, Traes_2AL_1AD2DDF83, Traes_4DS_FD243828E,
TRAES3BF186800050CFD_g, Traes_1AS_F4697DFFA, Traes_2AL_208CBF7C1, Traes_1BL_9265E9BC7, Traes_4BS_5EADF9A57, Traes_5BL_E65AA1543, Traes_4AL_C30406196, Traes_5BL_3ACB1AF68, Traes_5DL_05524E43E, Traes_5BL_491EC185C, Traes_6DS_D37F9D4C7, TRAES3BF161200020CFD_g, Traes_6DS_9C8D795DA, Traes_3AL_9420119D5, Traes_4DL_93ED29C3E, TRAES3BF171700200CFD_g, Traes_2DS_E9705A040, Traes_1DS_EA5DED723, Traes_4AS_A02FFA3BE, Traes_2AS_C7FDEDE27, TRAES3BF118700050CFD_g, Traes_2BS_1D7467EEB, Traes_6AS_9596E4B58, Traes_2AL_A2BB17CE1, Traes_5BL_53A573FBB,
Traes_6AS_5896DC565, Traes_2AL_BE67610231, Traes_5DL_4C8A4AD20, Traes_4BS_F8C30B1DD, Traes_2BL_527BCC19A, Traes_2AL_E27871425, Traes_5DS_9F4A5AE9F, Traes_3AS_9E631473A, Traes_4BL_103767BF6, Traes_4DL_81FDCC790, TRAES3BF082500070CFD_g, Traes_5DL_BA3003BC6, Traes_5DL_6F9693CD8, Traes_4AL_E44957DDF, Traes_5AL_601E6A91F, Traes_6AS_3AFC735F7, Traes_3DL_6D15B21C8, Traes_2BS_2CA9DB5DE, Traes_2BL_AB5025D19, Traes_4BL_14DF11A72, Traes_7AL_F36D340F4, Traes_5DL_0DCFC1E75, Traes_1DS_2CEAF00C3, TRAES3BF050700010CFD_g, Traes_7AL_EC780485C,
TRAES3BF044200010CFD_g, Traes_4DL_5FD32F58E, TRAES3BF068000010CFD_g, Traes_5BL_44E3609A7, Traes_5DL_42A308E5B, EPlTAEG00000001061, Traes_5DS_EA0298870, Traes_5BL_E207434E3, Traes_4BS_48D6F717D, Traes_1AL_58D4D9F00, TRAES3BF044200250CFD_g, TRAES3BF032000060CFD_g, TRAES3BF075600050CFD_g, Traes_2BL_1DDA04B3E, Traes_5AS_26A520F9C, Traes_7DS_FFE9ACDAB, Traes_2AL_427057A18, Traes_4AL_D261C146C, Traes_6AL_5B8A6733E, Traes_4DS_70CD809D5, Traes_7BL_4AAF98AD4, Traes_5BS_83CDABBCF, TRAES3BF084900060CFD_g, Traes_5DL_0101CDD68, Traes_1BS_7A45335FC,
Traes_6DS_C5F8FFEBE, Traes_2DS_1B8934289, Traes_5DL_BBE1FF420, TRAES3BF065400050CFD_g, Traes_4AL_6B1C0C597, Traes_6BS_678D90F4F, Traes_6BL_F7B1410FB, Traes_3B_D13138967, Traes_6AL_26144F78E, EPlTAEG00000005977, Traes_7BL_B45AF8E86, Traes_2BS_2DF6D06D5, Traes_5BL_A1D3A3447, Traes_7AL_17169DE9D, Traes_1BL_5C767DAD9, Traes_4AL_1983DA267, Traes_4BL_AEA27F9BA, Traes_2BL_1E205A6B7, TRAES3BF067800160CFD_g, Traes_7BL_95B1705A2, TRAES3BF128500160CFD_g, EPlTAEG00000006758, TRAES3BF010800070CFD_g, Traes_7BL_3E675D009, Traes_5BL_FFE442D18,
TRAES3BF040000010CFD_g, Traes_3B_E1131EA03, Traes_1DS_5E586FD73, Traes_5AL_F4785D480, TRAES3BF011700040CFD_g, Traes_7DL_4ABF3A54D, TRAES3BF086800050CFD_g, Traes_6BL_DCD9858FA, TRAES3BF047500030CFD_g, Traes_7AL_96B58B349, Traes_4DL_DB557BEB0, Traes_1BL_13BC76A5A, TRAES3BF018400020CFD_g, Traes_6DS_C1F9EAF02, Traes_7AS_61CBE720C, Traes_5BL_AFDA80E42, Traes_3DS_3812C5D77, Traes_5AL_79E6A58E6, TRAES3BF097900020CFD_g, TRAES3BF074300020CFD_g, Traes_4BS_D84A33C1A, Traes_1AL_EF31F706D, Traes_3AL_832FDE0B1, Traes_5BL_D477E2A6E, Traes_7DS_ACE627EE3,
Traes_2DL_0F0A9C3B9, TRAES3BF035900050CFD_g, Traes_6AL_6C26DE79E, Traes_5DL_3F8FEE19A, Traes_4AL_9D491EC88, Traes_4BS_AB03F02E7, Traes_1AL_09B33E005, Traes_2DL_B18351047, Traes_7AS_872951CAD, Traes_1DS_463CB0B78, Traes_7DL_471F09E54, TRAES3BF138600010CFD_g, Traes_6DL_534DC1B5D, Traes_4AS_147020D73, TRAES3BF112800020CFD_g, TRAES3BF090300110CFD_g, Traes_2DL_E839F95FF, Traes_2BL_8C6E27685, TRAES3BF169000010CFD_g, Traes_6AS_66DA47CC7, Traes_5BL_BC5B72F6E, Traes_4AS_47278913B, Traes_6DL_FD60D1003, Traes_2DL_0411090DD, TRAES3BF268900110CFD_g,
Traes_4DS_1724ED9FB, Traes_5DL_13FCF1AA0, Traes_4DL_1005826D8, Traes_2BL_BCC9F556B, TRAES3BF057600030CFD_g, Traes_5BL_9B9753F82, TRAES3BF024300140CFD_g, Traes_7AL_B0F40B5F8, Traes_4AL_BCBD043BB, Traes_2BS_D45DA069F, Traes_6AL_2322F24EC, Traes_4BL_90C56578D, Traes_5BS_5453D6DBD, Traes_2DL_F1CC5BD18, Traes_2AS_7967EE804, EPlTAEG00000000330, Traes_5BL_9282A3E81, Traes_3DS_3464F9D37, EPlTAEG00000008709, Traes_4AS_8BC8CEB0B, EPlTAEG00000001111, TRAES3BF087100050CFD_g, TRAES3BF114800020CFD_g, Traes_2BL_81FAC06A5, TRAES3BF079700070CFD_g,
Traes_4AS_DAF07B951, Traes_2BL_295397D93, Traes_2BL_B7ADE2DAF, Traes_4AS_3ABF977A1, TRAES3BF008800030CFD_g, Traes_6AS_067073137, Traes_2AL_2CCCF0FE5, Traes_2AL_AE2A26BD2, Traes_2DS_788D18DFD, Traes_2DS_D20C21276, EPlTAEG00000005861, Traes_7DL_322B90BB1, Traes_4BS_7F31CC8A1, Traes_6AL_6E02381E9, Traes_2DS_3ED3F7AC2, Traes_6DS_C3E4CCAAC, Traes_5DL_4E8DD7C5F, Traes_4BS_2410AF6D9, Traes_1BS_CE1804EB9, Traes_5BL_E956B149A, Traes_2BS_61ABF440D, Traes_3DS_561941A6E, Traes_5DL_90126DC7F, Traes_7DS_E8E28B55A, TRAES3BF117200040CFD_g,
Traes_1DS_A6CE0B5FB, Traes_7BL_97ADB0D8A, Traes_6AS_5F9380E0C, Traes_5BS_6680C15ED, Traes_6AS_96DADEE3D, TRAES3BF066900130CFD_g, Traes_2AS_F62FD14FF, Traes_5BL_D3C383CF5, Traes_4AS_406D63648, Traes_4DL_7D1DE067B, Traes_2BS_A22F0E338, Traes_6BS_B0CA820F9, Traes_2DS_9F0271D1E, Traes_6AS_C5C7F5158, Traes_2AS_39628DE26, Traes_7AS_EA2CCE18A, Traes_1DS_E79FE78F6, Traes_1AL_FFA9798E5, Traes_6AS_6FA5B0DA3, TRAES3BF085400010CFD_g, Traes_7DS_304EAFD6B, Traes_6AL_C613D0D04, Traes_4BL_B3A1B8342, Traes_6DL_080D71070, Traes_4DL_A30C504CF,
Traes_5BL_3F974DAE8, Traes_4BS_F353167BD, Traes_2BL_7BC3942D6, Traes_2BL_BFA75D761, Traes_4AS_9ECDC8629, Traes_2DL_36EFBF24C, Traes_5AL_1642902C3, Traes_6DS_9B2107C08, Traes_5AL_21B15DC54, Traes_7BL_537AD0B0C, Traes_5DL_46C632C69, Traes_2BS_72B983B92, Traes_1BL_5BDD2154A, Traes_1BS_1F3A1A49E, Traes_2BL_F867CF2D2, Traes_6AL_0984C983E, Traes_4DS_B329DED6D, TRAES3BF001500010CFD_g, Traes_3AS_8EA65DABE, EPlTAEG00000009565, Traes_5DL_E4F9A14FE, Traes_2AL_F1B7B5E4A, Traes_1DL_B159C19BD, Traes_6AL_91A76CBCC, Traes_2BL_83CF18165,
TRAES3BF059300010CFD_g, Traes_1BL_1314058E4, Traes_3AL_ED221E42D, Traes_6AS_E6DEE586C, Traes_1AL_738358449, Traes_2DS_95A2D337C, Traes_2BL_36A3AB3A2, Traes_4AL_FFDF5CB01, Traes_5AS_FE10C21C2, Traes_2BL_7F44259A3, TRAES3BF092300010CFD_g, Traes_2DL_A4E7299EA, Traes_4BS_4AD56C4F8, Traes_7AS_81327ECA0, Traes_4BS_0E164F5D8, TRAES3BF027700170CFD_g, Traes_6AL_429F63CD2, Traes_2AL_13D7BE5D8, Traes_1BL_72EC293D2, Traes_2BS_2349FA0BB, Traes_4AL_B9EEFC7EB, Traes_5BL_5CD01D22C, EPlTAEG00000002710, Traes_5BL_F977DE803, Traes_6DL_C3FEE9DFF,
Traes_5DS_A9D822291, EPlTAEG00000005937, Traes_7BL_93129C007, Traes_1AL_B6D67577D, TRAES3BF128500120CFD_g, Traes_1AL_D8BA4FB5D, Traes_5DL_6EAA084AD, Traes_2AL_552AE18AD, Traes_6DS_441638371, EPlTAEG00000002562, TRAES3BF043100030CFD_g, Traes_2AL_C96E5949A, Traes_4AS_11B397C14, Traes_2AS_486779555, Traes_2BL_C6A0AF0E7, Traes_4BS_98BEA1986, Traes_7DL_717D95117, Traes_2BL_FE12999C6, Traes_5BL_2C0792D10, Traes_2BL_7C977F6A4, Traes_4BS_0EFD1120D, TRAES3BF002600020CFD_g, Traes_1BL_693AAEFE5, Traes_4BS_2164C4D4C, Traes_5AS_509D1D882,
Traes_4DL_3A7318C81, Traes_4DL_76D2C74E7, Traes_2AL_FA28A652B, TRAES3BF051700010CFD_g, Traes_4AS_C0293567D, Traes_6DS_8A0136580, TRAES3BF039600100CFD_g, Traes_2BS_A453E0886, TRAES3BF076300080CFD_g, Traes_5BS_DB63A7D13, Traes_1AL_F680FEF7A, Traes_2AS_99701FED8, Traes_5BL_41F9FAA36, Traes_2DL_60E7852F7, Traes_4AL_D433BBB97, TRAES3BF051300030CFD_g, Traes_1DL_D690BB11B, Traes_2BS_C913BFE7B, Traes_7DS_ABE007226, Traes_2AL_C2E96D8E0, Traes_4AL_8D16CB1C7, Traes_7DS_E82864396, Traes_5BS_F389AB55C, Traes_2BS_CD1CFEF90, Traes_4AL_3C7432A1E,
Traes_1BS_9DCBAC6D4, Traes_4DL_E496F12BB, Traes_3DS_961DA71F2, Traes_5BL_43C3BDED2, TRAES3BF177500090CFD_g, Traes_2BL_5BBC2B35B, Traes_6BL_9EF185F051, TRAES3BF006600010CFD_g, Traes_2BL_EF510548D, Traes_7DL_7BAA9EBDD, Traes_6DS_9D07A80A0, Traes_6AS_8A865BB1E, TRAES3BF021600150CFD_g, TRAES3BF103100040CFD_g, TRAES3BF096800060CFD_g, Traes_5DL_070AF3F74, Traes_1DS_818B903D7, Traes_5DL_98FA0887C, TRAES3BF049800080CFD_g, Traes_4AL_B6D3C0C78, Traes_4AS_AF7143BFC, Traes_2AL_4678F671E, Traes_7DL_88C5DE3C4, Traes_4AS_3D18CD1F2, Traes_6AL_4ACB2738B,
Traes_4AL_1C63E8B90, Traes_5DL_6BE0C6BA9, Traes_5DL_6BF85DB4D, Traes_4DS_2A5B4C4C4, TRAES3BF027700020CFD_g, Traes_5BL_C81848ED7, Traes_5BL_04768821D, TRAES3BF003100030CFD_g, TRAES3BF048700090CFD_g, Traes_5BL_6C491BB80, Traes_3AL_E71F550F5, Traes_5DL_37FC16CC6, TRAES3BF065400180CFD_g, Traes_7AL_B4A64C6EB, Traes_2BL_9845177C0, Traes_5BL_32FA43577, Traes_6AL_1C2856D4F, Traes_2BL_EB51A1B4A, Traes_4AL_8471BAE31, Traes_1AL_53F1FB768, Traes_2BL_A94143EB81, Traes_5DL_0DD5BCE63, Traes_1DS_46885331E, Traes_4BL_9886073D5, Traes_1AL_3C7BC48C5,
Traes_2BL_A556CD32D, TRAES3BF102200010CFD_g, Traes_2BL_EEC1FBBAF, Traes_5AS_5DC7DC90F, Traes_6BL_C041F6565, EPlTAEG00000005076, TRAES3BF084100010CFD_g, Traes_3AS_922E17525, Traes_5AL_097E530C3, Traes_5AS_2F996234C, Traes_2BS_E45C63342, TRAES3BF011300010CFD_g, Traes_4AL_A2A695E20, Traes_4DS_61516C831, TRAES3BF008800070CFD_g, Traes_1AS_1651021E5, Traes_4AL_C93A36B92, Traes_5BL_C3F3A871A, Traes_1AS_0124778B8, Traes_1AL_3A1D8DC66, Traes_4DL_E57EEDA3C, Traes_5BL_DF35BE5AD, Traes_6AL_C41FC1A58, Traes_5DL_84C86F76D, Traes_6AL_2E1CB2A66,
TRAES3BF021900050CFD_g, Traes_1AL_97D8569EA, Traes_4DL_BE50C5130, Traes_5BL_D4F89C0CE, Traes_7BL_9A17AF54E, Traes_2BS_B81B9AF3B, Traes_1BL_B65CA46C7, Traes_1AL_60E2BFEA71, Traes_2DL_599602395, Traes_5BL_F28DF2986, Traes_2AS_6EA874806, Traes_2DS_29ED1D7E0, Traes_7BS_33FEE17C4, Traes_2AL_AD5CC7BD0, EPlTAEG00000006895, Traes_6BL_102647505, Traes_1AS_01578AA9D, Traes_5BL_CC443DA6C, TRAES3BF007100060CFD_g, Traes_3DS_7A44C5D26, Traes_5DL_B62591910, Traes_5BL_B13010DBD, Traes_2AS_F6F837425, EPlTAEG00000009572, Traes_6AL_F1B828A1F,
Traes_2AL_36E393772, Traes_2AS_D79A0E837, Traes_1DL_42EB3C35E, Traes_2DL_B97FE9B6B, Traes_5BL_5B1D93E6D, Traes_5BL_A64EEA2EE, Traes_7AL_90073BBB2, Traes_1AL_E06ACE483, Traes_2DS_B88E0139E, Traes_4BS_3C8D8EC4C, EPlTAEG00000005309, TRAES3BF173900040CFD_g, Traes_4AS_4FDD11A23, TRAES3BF036800030CFD_g, Traes_1AL_3D9EA5952, TRAES3BF089400070CFD_g, Traes_6AL_56964CC95, Traes_5BS_CA3861F72, TRAES3BF054400050CFD_g, Traes_6BL_6D7561359, EPlTAEG00000003322, Traes_4DL_BBA5E7BFC, Traes_6AL_952D863AD, Traes_4DL_A8466BAA8, TRAES3BF024100070CFD_g,
Traes_6AL_CECA03D93, Traes_7DS_B85F1EBBB, Traes_4AS_FBBB407B9, Traes_1AL_C707AEFDC, Traes_5BL_35A6B4387, Traes_4DL_00E3A86ED, Traes_5DL_1561C3F21, Traes_4BS_0262E62A7, Traes_2BL_BB8C03CA1, Traes_1BS_52F0DAD1E1, Traes_5DL_7DDDB5C1B, TRAES3BF054800020CFD_g, Traes_3B_64DFEB19C, Traes_4BL_D47A234C9, Traes_2BS_310B94123, Traes_2BL_DBD9AC42D, Traes_2AL_E3BA2ABE8, Traes_7AL_3C02C0206, Traes_4BS_FF89F2A3B, TRAES3BF089500090CFD_g, Traes_2AL_9D1520CB8, Traes_2AL_3F9271302, Traes_5DL_7AB011C6D, Traes_6DL_BAB9FB31A, Traes_2AS_2DF546886,
Traes_1BS_C2166CFB6, TRAES3BF020100140CFD_g, Traes_7BL_5E16054F2, Traes_3DS_180235860, Traes_2BS_EA0E899D9, Traes_2BL_78014DF6E, Traes_4DL_DB1E1ED55, Traes_6DS_07853481B, Traes_1BL_7CD8883D4, Traes_5DS_DEDFB839A, Traes_1DS_E18E3A0AA, Traes_4DL_FF6FE9998, Traes_5BL_D4C544607, Traes_1AL_FB0C83DD9, Traes_2AL_5C3A826A7, Traes_4DL_D12504B88, TRAES3BF097000020CFD_g, Traes_1BS_DAF83523B, Traes_5AS_92A2943D1, Traes_4AL_BBCC88533, TRAES3BF061100070CFD_g, TRAES3BF099600020CFD_g, TRAES3BF265900010CFD_g, Traes_1BS_6099E73AD, Traes_6DS_BCDF8B2A1,
Traes_1BL_8FABA743F, Traes_7DS_99BE24226, Traes_5DL_8D04037AC, Traes_2DL_F311FFC60, Traes_4AS_BB59116B6, Traes_2DS_F9FDF987E, Traes_1BS_E331512D8, Traes_1BS_C272880E8, Traes_1DL_91B32D6DF, Traes_1BL_C8C00AB71, Traes_1DL_279014AA4, Traes_1BS_DFFD29183, TRAES3BF021800100CFD_g, TRAES3BF273200030CFD_g, Traes_7DL_930094B08, TRAES3BF100000030CFD_g, TRAES3BF279900040CFD_g, TRAES3BF069600160CFD_g, Traes_3B_5EE8348ED1, Traes_3DL_B9FCCF09D, TRAES3BF025200040CFD_g, Traes_2AS_49DB343B8, Traes_2AL_104945FD6, Traes_1AL_501B5BEAE, Traes_6BL_64C083018,
Traes_2DS_8D3BB31F7, Traes_1BL_4D07FD325, Traes_4AS_E762593AD1, Traes_1BL_B652EDEF0, TRAES3BF079100060CFD_g, Traes_5DL_7F872A678, Traes_4BL_6D8564E44, TRAES3BF278100030CFD_g, Traes_2AS_B1012274C, Traes_1DS_77F249E0F, Traes_4DL_27C195FDE, Traes_4DS_15C892546, Traes_4AL_DEDDEE2BB, TRAES3BF113400120CFD_g, Traes_4BL_68E094E3F, TRAES3BF101100090CFD_g, Traes_1DL_D2CB6B44F, Traes_4BL_E73D35257, Traes_2AL_B0BFE9579, Traes_4BS_246DF1F56, TRAES3BF044200160CFD_g, TRAES3BF168900010CFD_g, Traes_4DL_E6C3B58E4, Traes_7DL_988A0B630, TRAES3BF103100010CFD_g,
Traes_2AS_838F9275B, Traes_2BL_7CE6C21A3, Traes_2DL_4876690C3, Traes_2BL_15E6FB482, TRAES3BF157000100CFD_g, TRAES3BF057900060CFD_g, Traes_2DL_1AE2A05E8, Traes_6AS_C487AFCE8, Traes_5DL_A51A4C111, Traes_6AS_A18D58F43, Traes_5DL_62CB8AFD3, Traes_5DS_F8D323D4D, Traes_4AL_59F4BA211, Traes_2BS_84238AD38, Traes_7AS_F9E61753D, Traes_1BS_C7BDD1AD1, Traes_1AS_F9C024A5D, Traes_1DL_71C29BECF, TRAES3BF266400020CFD_TG, Traes_6AL_14C1A0B4D, Traes_2AS_AFE52A9F8, Traes_2BL_36CE51AA2, Traes_5BL_F805597E2, Traes_3DL_6AC24A37E, Traes_5DS_5155961AE,
Traes_1AL_073C8CC22, Traes_6DS_F17781189, Traes_1AL_3F0541805, Traes_1AL_7A2072713, Traes_1AS_92A698B19, Traes_2DL_3044893D1, TRAES3BF044300010CFD_g, Traes_1AL_446F3325D, TRAES3BF041400040CFD_g, Traes_7AL_50EA0D765, Traes_4AS_DF967F224, Traes_1AL_029033BAF, Traes_7DL_916158863, Traes_2BL_ECE3DE61B, TRAES3BF000600010CFD_NCG, Traes_7DL_5DF358135, Traes_2DS_3EE00D53B, Traes_5DL_19917A826, TRAES3BF056900060CFD_g, TRAES3BF079900070CFD_g, Traes_5BL_C7D75157B, Traes_1AS_50BA2B621, Traes_2DS_0211DE260, Traes_4AL_DDA45F040, TRAES3BF058100050CFD_g,
Traes_1AS_28062D839, Traes_5BL_B773267F4, Traes_4DL_AD8A8417E, Traes_5DL_075EEE98A, Traes_5BL_B3E5A2386, EPlTAEG00000006166, Traes_6BL_B66D07D87, Traes_5BL_B00DC12C0, Traes_5BS_64122E80D, Traes_4DL_A266BC7CA, EPlTAEG00000005136, EPlTAEG00000006196, Traes_2DL_69016B703, Traes_1BL_FE7317276, TRAES3BF079000020CFD_g, Traes_6AS_8119B6846, Traes_1AL_D1E192C9C, Traes_5DL_9D3342D5B, Traes_1BL_53B900DFA, Traes_7DL_8DD408E17, Traes_4AS_B1DE7ABF8, Traes_1AS_66A759B84, Traes_2BS_46DBCA71E, TRAES3BF024300070CFD_g, Traes_6AS_5E45481C3,
Traes_4BL_2C839830E, Traes_7AL_0023B60FD, Traes_1AL_AC7E08EC1, Traes_7DL_842F1EB7D, Traes_1AS_621C9CE9F, Traes_7DS_640399FC8, Traes_5BL_A3D4BC46F, Traes_4BS_ACD70539F, Traes_3DL_A052E88B8, Traes_4BL_F37C90CB8, Traes_7AL_B1817743E, Traes_1BL_0FD62B7F8, Traes_6DL_5E941F383, TRAES3BF030900020CFD_g, Traes_2DS_1833BCFE3, Traes_3AL_FE8836E99, Traes_6AL_2A24034C2, TRAES3BF044500040CFD_g, Traes_6DL_3331558BA1, TRAES3BF107900020CFD_g, Traes_5BS_0F8637ADA, Traes_3DS_63AF6AA59, TRAES3BF011700130CFD_g, Traes_2AS_329CCD131, Traes_6DL_239151DA0,
Traes_7DL_52DA2E2DF, Traes_4AL_60DF5384D, Traes_2AS_328995929, Traes_2DS_E3BD9A5C6, Traes_1BL_4CAB28F5F, Traes_4BL_FF651AB7D, Traes_2DL_02A40DAE4, Traes_4AS_D93610E94, Traes_5BL_CE10853BC, Traes_2DL_CE97C1E31, Traes_2DL_4437706FE, Traes_5BL_282EED725, TRAES3BF045000020CFD_g, Traes_5DL_ED19AA81E, Traes_2BS_53A96EF41, Traes_2AL_771E5F392, Traes_7DL_D4D8DC2EA, Traes_4AL_1B5729478, Traes_4AS_8D7CEBCE0, Traes_5BL_2B671FBD2, Traes_6DS_046A9EC3D, TRAES3BF055300020CFD_g, Traes_4AS_9E9E5FD89, Traes_5DL_227F37A1B, Traes_2DL_0FC1C6597,
Traes_1AS_09AF70829, TRAES3BF135900010CFD_g, TRAES3BF018900040CFD_g, Traes_1AL_B8A3FE7E8, Traes_4DL_FB86582B5, TRAES3BF024300160CFD_g, Traes_2DL_49A1EAC27, Traes_7BS_170A2F4BB, TRAES3BF109900070CFD_g, TRAES3BF067800070CFD_g, Traes_6BS_7E2C8432F, Traes_4AS_2035C95B5, Traes_5BS_940DB64ED, Traes_5BS_2C00B0492, Traes_1BL_8AF6A21DD, Traes_4AS_29D98BE4B, TRAES3BF082100130CFD_g, Traes_1BS_69A676C4C, Traes_4BS_16141A85E, Traes_3AL_361D40689, Traes_2BS_94C42CB70, Traes_3B_31B417ECF, Traes_2DS_9524A585A, Traes_2BS_AED10CD44, Traes_2DS_5390B4096,
TRAES3BF027700150CFD_g, Traes_2BS_95DDA9F54, TRAES3BF039300160CFD_g, Traes_6BS_FCCDA25E1, Traes_4BL_B9D1E9C99, Traes_3DL_6D83595D0, Traes_4DL_DBCE1D017, Traes_4DL_A90F6D14B, Traes_7AS_7D84AE46E, Traes_4DS_96D3E25D1, Traes_1BL_0B6A264E1, Traes_5BL_7EBF3175A, Traes_4DS_0DBAA55AF, Traes_6AS_A00425DAD1, TRAES3BF008300080CFD_g, TRAES3BF102700050CFD_g, TRAES3BF030100080CFD_g, Traes_7AS_6E9879135, Traes_2BL_95044D775, Traes_2DS_D690D8166, TRAES3BF041300080CFD_g, Traes_1BS_524C44EB2, Traes_3DL_44B8C6002, Traes_3DL_C7D29CE9D, Traes_2DL_09A84CB09,
Traes_6DL_2EC510752, TRAES3BF273300020CFD_g, Traes_4AS_CB2C3850B, Traes_5BL_B3B9DFFD0, Traes_1DS_B8077A438, Traes_4DL_89E7DEB82, Traes_5BL_92E9B7394, Traes_5DL_E47CADCE3, Traes_3AS_C6652998B, Traes_5DL_2919A4EC9, Traes_2DL_2A7F4D87B1, Traes_4BS_A44878884, TRAES3BF033600020CFD_g, Traes_1AL_3B838C090, Traes_2BL_DF106AE45, Traes_6AS_07C7F2F42, TRAES3BF041000150CFD_g, Traes_1DS_05D731108, Traes_1BS_C362E6D6E, Traes_5BL_0BE445E96, Traes_2BS_F1BD842AB, Traes_2BL_FDFB73D87, Traes_2BL_8339D35AC, Traes_5DS_8C81EDC02, Traes_6AL_93EC8BFB9,
Traes_2AL_07C3904E3, Traes_4DL_B5772B092, TRAES3BF060500130CFD_g, TRAES3BF105800010CFD_g, TRAES3BF092700020CFD_g, Traes_4DL_A7C20D418, Traes_5BL_DD7987EDE, Traes_2BS_0FBFC9127, Traes_7DS_3393E37FF, Traes_5BL_166A442BE, Traes_2BS_5D91AE77C, Traes_2BL_C0F91895A, Traes_1DL_626FA08462, TRAES3BF018000010CFD_g, Traes_1DS_2C5C37DF9, TRAES3BF104400140CFD_g, TRAES3BF000600030CFD_g, Traes_6DS_125921257, Traes_2BS_CF8B74553, Traes_6AS_8C0D1110B, Traes_1AL_723984393, Traes_4BL_4D49C13C4, Traes_2BS_1D9B50C19, Traes_2BL_40EA5AA7A, Traes_6AS_F5E93A4C1,
Traes_2BS_A22F0E3381, Traes_7AL_570C9BD7F, TRAES3BF064800090CFD_g, TRAES3BF081200010CFD_g, Traes_4BL_D78247059, Traes_5DL_D68C48A05, Traes_5AS_FDCDBC783, Traes_6AS_522122669, Traes_7BL_7BB97CED1, Traes_1BL_CE6B3DAEB, Traes_1BS_2EE629420, Traes_6AS_EA503E59F, Traes_4DS_DA082A1EE, TRAES3BF018400070CFD_g, Traes_6AL_D75133DA0, Traes_2DL_55A36AA24, Traes_5BL_09BEC72B6, Traes_2DS_A2390357D, TRAES3BF108600010CFD_g, Traes_7BL_202D717CB, Traes_4BS_AAB62F089, Traes_6DL_174D8540E, Traes_7AL_EA1DE71E6, Traes_4DS_B421A098D, Traes_7DL_84CBDDB07,
Traes_3AL_01A556147, TRAES3BF006700050CFD_g, TRAES3BF171500090CFD_g, Traes_4DS_E12CB4701, Traes_2AL_A09C304731, Traes_2BL_B8C9EB3EA, Traes_6DL_50C15DF89, Traes_5AS_04CAD6BB2, Traes_1BL_F65DE7954, Traes_5BL_986E607A5, Traes_5DL_F5E721342, Traes_4AL_7BB44EC91, TRAES3BF092300020CFD_g, Traes_5AS_62732B2A9, Traes_1AL_CF3021408, Traes_2DS_8DCB85D1D, Traes_2DL_7EC8EB857, TRAES3BF028500020CFD_g, Traes_2DL_44D44B42B, TRAES3BF069300020CFD_g, Traes_2BL_BB28B12CA, Traes_6BL_CB0A10DC9, Traes_3DL_28576390D, Traes_7AS_88C3673B0, Traes_4DL_093B79884,
Traes_7BL_B473BE1A5, TRAES3BF089000080CFD_g, Traes_4AL_142D09867, Traes_1AL_A22448033, Traes_6DS_475E04221, Traes_1DS_4E346A450, TRAES3BF071300050CFD_g, TRAES3BF024100090CFD_g, Traes_3AS_683DAFF44, Traes_7DL_EA65A81E5, Traes_5DL_441DD388D, Traes_1DS_D1F453705, Traes_2AS_FD2772F5D, TRAES3BF090100080CFD_g, TRAES3BF016200160CFD_g, Traes_5BL_4404AA78D, Traes_3DL_83AA5D0CE, TRAES3BF278300030CFD_g, TRAES3BF019000160CFD_g, Traes_2BL_26727A61C, Traes_2BL_5BA37F95E, Traes_4DS_AAA25A43E, Traes_3AS_F430E3873, Traes_4BL_6FB96C6FD, Traes_7DL_9389F543F,
Traes_2BL_9B5B143CC, EPlTAEG00000001283, Traes_1AS_6896175FE, Traes_5BS_D3607A7BB, Traes_6AL_F0CA40293, Traes_5DL_DE7C465BF, TRAES3BF013900040CFD_g, Traes_3DL_3F617D144, Traes_4BL_D4065CF2F, EPlTAEG00000009334, Traes_2BL_A1A475B0F, Traes_1AS_0E5E124B1, TRAES3BF076800020CFD_g, Traes_7AL_14A2B5C82, TRAES3BF010400230CFD_g, Traes_2DS_5913D3C50, Traes_7DL_98846F89F1, Traes_1AL_5DDBD6138, Traes_1AL_463FEC0FC, Traes_7AS_884E046B9, Traes_7DS_D38CCBA0B, Traes_1DL_3C9E2C9B6, Traes_5DL_2A452D09D, Traes_2DL_7379D1394, Traes_4DL_3948406B0,
Traes_4AL_218912B49, Traes_2DL_620E5D504, TRAES3BF050800300CFD_g, Traes_5AS_0BA8128DD, Traes_2BL_F49E62B6E, Traes_4DS_85B3C71CD, Traes_4BS_AD4D5EABC, Traes_4BL_ACC8ED9AA1, Traes_2DL_75B22B3B6, Traes_7AS_CDB8353251, Traes_2BS_06CB46BEF, Traes_1BL_EBF1BF1A1, TRAES3BF090400120CFD_g, Traes_6DS_6390FBCBB, Traes_7BL_179680B06, Traes_2DL_488816050, Traes_2DL_7B89F6583, Traes_2AL_A38A2E415, Traes_5BL_D8830A0DF, Traes_1AS_20FF2F450, Traes_7DL_3B8CB9B2E, Traes_2BS_097E54394, Traes_7DL_74740E26C, TRAES3BF089200040CFD_g, Traes_2DL_8ABC5346E,
Traes_6DL_04F818D04, Traes_1BL_469917801, EPlTAEG00000008068, Traes_5DS_A6E195EB5, TRAES3BF276100010CFD_g, Traes_2AL_BF0338DA1, Traes_5BL_81EDE2391, Traes_4AL_161D3D25E, Traes_2BL_2C02834FB, TRAES3BF060500050CFD_g, Traes_2BL_5E868851D, TRAES3BF045600080CFD_g, Traes_5DL_FA0792CBA, Traes_5BL_06A4E0B2C, Traes_1BS_1B4A7B419, Traes_2BL_6C9860B0D, Traes_4AS_710B39988, Traes_1DL_B1C4CAA45, Traes_5BL_803BDFEC8, Traes_2BS_C396FB9F0, TRAES3BF064900040CFD_g, Traes_2BL_0E64D6FD8, Traes_4BL_202D66FCD, EPlTAEG00000004827, Traes_1BS_BEFAADF54,
Traes_6DS_7C389C178, TRAES3BF041000130CFD_g, Traes_2DS_2D338655D, Traes_4DS_576AD603B, Traes_7AS_011FD2FF3, Traes_2AL_B91DD4BF7, Traes_2AL_C07505E42, Traes_7DL_629F743B4, Traes_5DL_87F629116, Traes_6DL_00DC8C848, Traes_4DL_B505BF73B, Traes_7DL_5D8AF9664, Traes_5BL_8CFC93CE8, Traes_1BL_0F888932D, TRAES3BF042100180CFD_g, Traes_2BL_EA3243A72, Traes_5DL_DD957BA6D, Traes_6AL_CD50194CC, Traes_2AL_9D35F6B8F, TRAES3BF003300100CFD_g, Traes_5BL_140061C7D, Traes_2AL_EA60A06AC, Traes_4AL_710B39988, Traes_4BL_5BE83382A
